MapMan bin: DNA damage response > nonhomologous end-joining (NHEJ) repair
Species: Citrus clementina
Database: MapMan bin assignment (PLAZA 5.0)
Identifier: 14.4
Parent bin: DNA damage response
Child terms with annotated genes: DNA damage response > nonhomologous end-joining (NHEJ) repair > Ku70-Ku80 helicase complex (2); DNA damage response > nonhomologous end-joining (NHEJ) repair > KU-helicase-associated DNA exonuclease (WEX) (1); DNA damage response > nonhomologous end-joining (NHEJ) repair > LIG4-XRCC4 ligase complex (4); DNA damage response > nonhomologous end-joining (NHEJ) repair > protein ADP-ribosyltransferase (PARP3) (1); DNA damage response > nonhomologous end-joining (NHEJ) repair > DNA ligase (LIG6) (1)

DNA damage response > nonhomologous end-joining (NHEJ) repair > Ku70-Ku80 helicase complex (2):
LOC18047984, LOC18050206

DNA damage response > nonhomologous end-joining (NHEJ) repair > KU-helicase-associated DNA exonuclease (WEX) (1):
- LOC18032995 (Werner Syndrome-like exonuclease)

DNA damage response > nonhomologous end-joining (NHEJ) repair > LIG4-XRCC4 ligase complex (4):
LOC18032283, LOC18032386, LOC18032388, LOC18056109

DNA damage response > nonhomologous end-joining (NHEJ) repair > protein ADP-ribosyltransferase (PARP3) (1):
LOC18034711

DNA damage response > nonhomologous end-joining (NHEJ) repair > DNA ligase (LIG6) (1):
LOC18039451
